Drought escape (DE) via ABA-dependent pathway

Organism: Oryza sativa aus subgroup
Source: Plant Reactome R-OKA-9928995

Inferred computationally, by protein orthology, from the curated rice pathway; names of forms and residue numbers follow that pathway's proteins.

Part of: Mild drought

Steps (the source gives no order; links and order are inferred where one step's product is used by another):

Step 1: Expression of PhyB (ABA-dependent)
Outputs: Os03t0309200-01
Location: nucleoplasm
Negative regulators: ABA
Where:
  ABA = (+)-abscisate
Next: step 3, step 4

Step 2: Expression of bZIP23 (ABA-dependent)
Outputs: Os09t0456200-01
Location: nucleoplasm
Positive regulators: ABA
Next: step 3, step 4

Step 3: Expression of Ehd1 (ABA-dependent)
Outputs: Homologues of Ehd1
Location: nucleoplasm
Positive regulators: Os09t0456200-01
Negative regulators: Os03t0309200-01
Where:
  Homologues of Ehd1 = any of Os10t0463400-01, Os04t0348600-01

Step 4: Expression of Ghd7 (ABA-dependent)
Outputs: Os07t0261200-00
Location: nucleoplasm
Positive regulators: Os03t0309200-01
Negative regulators: Os09t0456200-01

Step 5: Expression of florigens (ABA-dependent)
Outputs: Homologues of Hd3a
Location: nucleoplasm
Where:
  Homologues of Hd3a = any of Os11t0293800-00, Os09t0513500-00, Os12t0232300-00

Genes (8): Os03t0309200-01, Os04t0348600-01, Os07t0261200-00, Os09t0456200-01, Os09t0513500-00, Os10t0463400-01, Os11t0293800-00, Os12t0232300-00